# Chromatin organisation > post-translational histone modification > histone deacetylation > HD1 histone deacetylase family > class-I histone deacetylase activities > HDA9-PWR deacetylation complex > deacetylase component HDA9

Organism: Erigeron canadensis
Source: MapMan bin assignment (PLAZA 5.0)

Genes assigned to this bin (1):
- ECA248G3665

Identifier: 12.3.2.1.1.1.1
Parent bin: Chromatin organisation > post-translational histone modification > histone deacetylation > HD1 histone deacetylase family > class-I histone deacetylase activities > HDA9-PWR deacetylation complex
